L-glutamate biosynthesis via GLT pathway in Aureobasidium pullulans EXF-150

Class: Amino-acid biosynthesis. Proteins placed by automatic annotation (unreviewed entries).

Sub-pathway: L-glutamate from 2-oxoglutarate and L-glutamine (NAD(+) route)
Step 1 of 1: glutamate synthase (NADH) (EC 1.4.1.14). Genes: M438DRAFT_333970 (A0A074XKL2)
  2 L-glutamate + NAD(+) = L-glutamine + 2-oxoglutarate + NADH + H(+) [RHEA:13753]
